Peptidoglycan biosynthesis in Bradyrhizobium niftali

Class: Cell wall biogenesis. Proteins placed by automatic annotation (unreviewed entries).

Member: D-alanine--D-alanine ligase (EC 6.3.2.4). Genes: ddl (E4K65_28445, A0A4Y9LL11)
  2 D-alanine + ATP = D-alanyl-D-alanine + ADP + phosphate + H(+) [RHEA:11224]
Member: UDP-N-acetylmuramate dehydrogenase (EC 1.3.1.98). Genes: murB (E4K65_21345, A0A4Y9LU98)
  UDP-N-acetyl-alpha-D-muramate + NADP(+) = UDP-N-acetyl-3-O-(1-carboxyvinyl)-alpha-D-glucosamine + NADPH + H(+) [RHEA:12248]
Member: glutamate racemase (EC 5.1.1.3). Genes: murI (E4K65_10940, A0A4Y9M0Q5)
  L-glutamate = D-glutamate [RHEA:12813]
Member: UDP-N-acetylmuramoyl-L-alanine--D-glutamate ligase (EC 6.3.2.9). Genes: murD (E4K65_21325, A0A4Y9LRD4)
  UDP-N-acetyl-alpha-D-muramoyl-L-alanine + D-glutamate + ATP = UDP-N-acetyl-alpha-D-muramoyl-L-alanyl-D-glutamate + ADP + phosphate + H(+) [RHEA:16429]
Member: UDP-N-acetylglucosamine 1-carboxyvinyltransferase (EC 2.5.1.7). Genes: murA (E4K65_16755, A0A4Y9LWU3)
  phosphoenolpyruvate + UDP-N-acetyl-alpha-D-glucosamine = UDP-N-acetyl-3-O-(1-carboxyvinyl)-alpha-D-glucosamine + phosphate [RHEA:18681]
Member: UDP-N-acetylmuramate--L-alanine ligase (EC 6.3.2.8). Genes: murC (E4K65_21340, A0A4Y9LRV9)
  UDP-N-acetyl-alpha-D-muramate + L-alanine + ATP = UDP-N-acetyl-alpha-D-muramoyl-L-alanine + ADP + phosphate + H(+) [RHEA:23372]
Member: UDP-N-acetylmuramoyl-L-alanyl-D-glutamate--2,6-diaminopimelate ligase (EC 6.3.2.13). Genes: murE (E4K65_21310, A0A4Y9LS41)
  UDP-N-acetyl-alpha-D-muramoyl-L-alanyl-D-glutamate + meso-2,6-diaminopimelate + ATP = UDP-N-acetyl-alpha-D-muramoyl-L-alanyl-gamma-D-glutamyl-meso-2,6-diaminopimelate + ADP + phosphate + H(+) [RHEA:23676]
Member: peptidoglycan glycosyltransferase (EC 2.4.99.28). Genes: mtgA (E4K65_16195, A0A4Y9LWJ1), E4K65_16390 (A0A4Y9LWN7), E4K65_07495 (A0A4Y9M4H0), pbpC (E4K65_08200, A0A4Y9M4Y8), E4K65_01260 (A0A4Y9M6N0)
  [GlcNAc-(1->4)-Mur2Ac(oyl-L-Ala-gamma-D-Glu-L-Lys-D-Ala-D-Ala)](n)-di-trans,octa-cis-undecaprenyl diphosphate + beta-D-GlcNAc-(1->4)-Mur2Ac(oyl-L-Ala-gamma-D-Glu-L-Lys-D-Ala-D-Ala)-di-trans,octa-cis-undecaprenyl diphosphate = [GlcNAc-(1->4)-Mur2Ac(oyl-L-Ala-gamma-D-Glu-L-Lys-D-Ala-D-Ala)](n+1)-di-trans,octa-cis-undecaprenyl diphosphate + di-trans,octa-cis-undecaprenyl diphosphate + H(+) [RHEA:23708]
Member: phospho-N-acetylmuramoyl-pentapeptide-transferase (EC 2.7.8.13). Genes: mraY (E4K65_21320, A0A4Y9LTF8)
  UDP-N-acetyl-alpha-D-muramoyl-L-alanyl-gamma-D-glutamyl-meso-2,6-diaminopimeloyl-D-alanyl-D-alanine + di-trans,octa-cis-undecaprenyl phosphate = di-trans,octa-cis-undecaprenyl diphospho-N-acetyl-alpha-D-muramoyl-L-alanyl-D-glutamyl-meso-2,6-diaminopimeloyl-D-alanyl-D-alanine + UMP [RHEA:28386]
Member: undecaprenyldiphospho-muramoylpentapeptide beta-N-acetylglucosaminyltransferase (EC 2.4.1.227). Genes: murG (E4K65_21335, A0A4Y9LRB7)
  di-trans,octa-cis-undecaprenyl diphospho-N-acetyl-alpha-D-muramoyl-L-alanyl-D-glutamyl-meso-2,6-diaminopimeloyl-D-alanyl-D-alanine + UDP-N-acetyl-alpha-D-glucosamine = di-trans,octa-cis-undecaprenyl diphospho-[N-acetyl-alpha-D-glucosaminyl-(1->4)]-N-acetyl-alpha-D-muramoyl-L-alanyl-D-glutamyl-meso-2,6-diaminopimeloyl-D-alanyl-D-alanine + UDP + H(+) [RHEA:31227]
Other members. Genes: E4K65_38820 (A0A4Y9LBT0), E4K65_38295 (A0A4Y9LC51), E4K65_31825 (A0A4Y9LJA8), E4K65_31245 (A0A4Y9LK00), E4K65_29560 (A0A4Y9LL59), E4K65_28895 (A0A4Y9LMW1), E4K65_27660 (A0A4Y9LP86), E4K65_24465 (A0A4Y9LPJ6), E4K65_27785 (A0A4Y9LQ40), E4K65_21155 (A0A4Y9LRA1), E4K65_23125 (A0A4Y9LRE6), E4K65_21430 (A0A4Y9LRF5), E4K65_19810 (A0A4Y9LSF9), E4K65_25530 (A0A4Y9LSX2), murJ (E4K65_16875, A0A4Y9LWX5), E4K65_15440 (A0A4Y9LXS9), murJ (E4K65_13980, A0A4Y9LYJ0), E4K65_07140 (A0A4Y9M448), E4K65_06815 (A0A4Y9M4D6), E4K65_08680 (A0A4Y9M5A9), E4K65_00020 (A0A4Y9M6A2)
